Pathway: Nitrogen metabolism - Flavobacterium cupriresistens
KEGG pathway fcg00910
Organism: Flavobacterium cupriresistens (Prokaryotes > Bacteria > Bacteroidota > Flavobacterium)
Derived from the reference map by orthology, which does not show that the pathway is active here.
Class: Metabolism > Energy metabolism

[Reactions]
  Nitrite => Ammonia. Ammonia + 2 H2O + 6 Oxidized ferredoxin <=> Nitrite + 6 Reduced ferredoxin + 6 H+ (R00790, EC 1.7.7.1). Catalysed by ferredoxin-nitrite reductase: LNP23_07380.
  Ammonia => L-Glutamine. ATP + L-Glutamate + Ammonia <=> ADP + Orthophosphate + L-Glutamine (R00253, EC 6.3.1.2). Catalysed by glutamine synthetase: LNP23_12230, LNP23_12235.
  L-Glutamate <=> Ammonia. L-Glutamate + NAD+ + H2O <=> 2-Oxoglutarate + Ammonia + NADH + H+ (R00243, EC 1.4.1.3). Catalysed by glutamate dehydrogenase (NAD(P)+): LNP23_18415.
  L-Glutamate <=> Ammonia. L-Glutamate + NADP+ + H2O <=> 2-Oxoglutarate + Ammonia + NADPH + H+ (R00248, EC 1.4.1.13, 1.4.1.3, 1.4.1.4). Catalysed by glutamate dehydrogenase (NAD(P)+): LNP23_18415; glutamate dehydrogenase (NADP+): gdhA (LNP23_03395); glutamate synthase (NADPH) large chain: gltB (LNP23_11285); glutamate synthase (NADPH) small chain: LNP23_11280.
  L-Glutamine => L-Glutamate. 2 L-Glutamate + NADP+ <=> L-Glutamine + 2-Oxoglutarate + NADPH + H+ (R00114, EC 1.4.1.13). Catalysed by glutamate synthase (NADPH) large chain: gltB; glutamate synthase (NADPH) small chain: LNP23_11280.
  CO2 => HCO3-. HCO3- + H+ <=> CO2 + H2O (R10092, EC 4.2.1.1). Catalysed by carbonic anhydrase: can (LNP23_20700); carbonic anhydrase: LNP23_18820.
